One subsystem of EMBL GEMs Azospirillum brasilense Sp 7, a genome-scale metabolic model of Azospirillum brasilense Sp 7: 9 reactions and 11 genes.
The model file names no subsystems; reactions are grouped by the subsystem or pathway that their identifiers have in BiGG, VMH, KEGG or MetaCyc, so a group may be only a fragment of its pathway.

reaction | equation | compartment | EC | gene rule | PMID
D-serine dehydrogenase | NADP+ + D-Serine ⇌ 2-Aminomalonate semialdehyde + H+ + NADPH | cytosol | - | WP_059399760.1 | -
L-serine dehydrogenase | NADP+ + L-Serine ⇌ 2-Aminomalonate semialdehyde + H+ + NADPH | cytosol | 1.1.1.276 | OH82_RS22245 [WP_035672444_1] or WP_059399760.1 | -
Glycerate kinase | ATP + (R)-Glycerate → D-Glycerate 2-phosphate + ADP + H+ | cytosol | 2.7.1.31 | OH82_RS04860 [WP_035673446_1] | -
Phosphoglycerate dehydrogenase | 3-Phospho-D-glycerate + NAD+ → 3-Phosphohydroxypyruvate + H+ + NADH | cytosol | 1.1.1.95 | serA [WP_035674918_1] or OH82_RS21630 [WP_035677715_1] or WP_079285384.1 | -
Phosphoserine transaminase | 3-Phosphohydroxypyruvate + L-Glutamate → 2-Oxoglutarate + O-Phospho-L-serine | cytosol | 2.6.1.52 | OH82_RS27395 [WP_035674823_1] | -
Phosphoserine phosphatase (L-serine) | H2O + O-Phospho-L-serine → Phosphate + L-Serine | cytosol | 3.1.3.3 | serB [WP_059398704_1] | -
Glycine hydroxymethyltransferase, reversible | L-Serine + 5,6,7,8-Tetrahydrofolate ⇌ Glycine + H2O + 5,10-Methylenetetrahydrofolate | cytosol | 2.1.2.1 | glyA [WP_014240730_1] | -
Glycine C-acetyltransferase | Acetyl-CoA + Glycine ⇌ L-2-Amino-3-oxobutanoate + CoA | cytosol | 2.3.1.37 | - | -
L-serine deaminase | L-Serine → Ammonium + Pyruvate | cytosol | 4.3.1.19 | OH82_RS27030 [WP_059398855_1] or OH82_RS31120 [WP_059399678_1] | -

Subsystem: Glycine and Serine Metabolism